Choline biosynthesis III

Organism: Corchorus capsularis
Source: Plant Reactome R-CCP-1119276; GO: choline biosynthetic process (GO:0042425)

Inferred computationally, by protein orthology, from the curated rice pathway; names of forms and residue numbers follow that pathway's proteins.

Parent pathway: Fatty acid and lipid metabolism

Steps in order:

Step 1. phosphoryl-choline+CTP->CDP-choline+diphosphate
Inputs: ChoP + CTP
Outputs: CDP-Cho + PPi
Compartment: cytosol
Catalyst: CCACVL1_21347, choline-phosphate cytidylyltransferase activity (EC 2.7.7.15)
Where:
  ChoP = phosphocholine
  CDP-Cho = CDP-choline
Follows, from another pathway: Choline biosynthesis I
Leads to: step 2

Step 2. CDP-choline+1,2-diacylglycerol->phosphatidylcholine+CMP
Inputs: DAG + CDP-Cho
Outputs: PC + CMP
Compartment: cytosol
Catalyst: CCACVL1_16163, diacylglycerol cholinephosphotransferase activity (EC 2.7.8.2)
Where:
  DAG = 1,2-diacyl-sn-glycerol
  PC = 1,2-diacyl-sn-glycero-3-phosphocholine
  CMP = cytidine 5'-monophosphate(2-)
Leads to: step 3

Step 3. phosphatidylcholine+H2O->choline+1,2-diacylglycerol-3-phosphate
Inputs: PC [cytosol] + H2O
Outputs: PA [cytosol] + Cho [cytosol]
Catalyst: phospholipase D [cytosol], D-type glycerophospholipase activity (EC 3.1.4.4)
Where:
  PA = phosphatidate(2-)
  Cho = choline
  phospholipase D = any of Homologues of phospholipase D, CCACVL1_18644
  Homologues of phospholipase D = any of CCACVL1_27035, CCACVL1_09123

Genes (7): CCACVL1_09123, CCACVL1_12572, CCACVL1_16163, CCACVL1_18644, CCACVL1_21347, CCACVL1_27035, CCACVL1_27885